Glutathione metabolism in Spongiivirga citrea

Class: Sulfur metabolism. Proteins placed by automatic annotation (unreviewed entries).

Member: glutathione gamma-glutamate hydrolase (EC 3.4.19.13); gamma-glutamyltransferase (EC 2.3.2.2). Genes: ggt (GWK10_05985, A0A6M0CFZ7)
  an S-substituted glutathione + H2O = an S-substituted L-cysteinylglycine + L-glutamate [RHEA:59468]
  an N-terminal (5-L-glutamyl)-[peptide] + an alpha-amino acid = 5-L-glutamyl amino acid + an N-terminal L-alpha-aminoacyl-[peptide] [RHEA:23904]
  glutathione + H2O = L-cysteinylglycine + L-glutamate [RHEA:28807]
